A KEGG organism pathway
Organism: Leptodesmis sichuanensis (Prokaryotes > Bacteria > Cyanobacteriota > Leptodesmis)
Derived from the reference map by orthology, which does not show that the pathway is active here.

## Reaction sequence 1 (genes listed for only part of it)
1) Geranylgeranyl diphosphate => Prephytoene diphosphate. 2 Geranylgeranyl diphosphate <=> Diphosphate + Prephytoene diphosphate (R02065, EC 2.5.1.32). Catalysed by 15-cis-phytoene synthase: KIK02_13670.
2) Prephytoene diphosphate => 15-cis-Phytoene. Prephytoene diphosphate <=> Diphosphate + 15-cis-Phytoene (R04218, EC 2.5.1.32). Catalysed by 15-cis-phytoene synthase: KIK02_13670.
3) 15-cis-Phytoene => 15,9'-dicis-Phytofluene. 15-cis-Phytoene + Plastoquinone <=> 15,9'-dicis-Phytofluene + Plastoquinol (R09653, EC 1.3.5.5). Catalysed by 15-cis-phytoene desaturase: pds (KIK02_13675).
4) 15,9'-dicis-Phytofluene => 9,15,9'-tricis-zeta-Carotene. 15,9'-dicis-Phytofluene + Plastoquinone <=> 9,15,9'-tricis-zeta-Carotene + Plastoquinol (R09654, EC 1.3.5.5). Catalysed by 15-cis-phytoene desaturase: pds.
5) 9,15,9'-tricis-zeta-Carotene <=> 9,9'-dicis-zeta-Carotene (R09655, EC 5.2.1.12). Catalysed by zeta-carotene isomerase: KIK02_09165.
6) 9,9'-dicis-zeta-Carotene => 7,9,9'-tricis-Neurosporene. 9,9'-dicis-zeta-Carotene + Quinone <=> 7,9,9'-tricis-Neurosporene + Hydroquinone (R09656, EC 1.3.5.6). Catalysed by zeta-carotene desaturase: zds (KIK02_22960).
7) 7,9,9'-tricis-Neurosporene => 7,9,7',9'-tetracis-Lycopene. 7,9,9'-tricis-Neurosporene + Quinone <=> 7,9,7',9'-tetracis-Lycopene + Hydroquinone (R09658, EC 1.3.5.6). Catalysed by zeta-carotene desaturase: zds.
8) 7,9,7',9'-tetracis-Lycopene <=> Lycopene (R07512, EC 5.2.1.13). Catalysed by prolycopene isomerase: crtH (KIK02_22195).
9) From the product of step 2: 15-cis-Phytoene => all-trans-Phytofluene. Reaction R09692. No gene is listed for this step.
10) all-trans-Phytofluene => all-trans-zeta-Carotene. all-trans-Phytofluene + Acceptor <=> all-trans-zeta-Carotene + Reduced acceptor (R04787, EC 1.3.5.5). Catalysed by 15-cis-phytoene desaturase: pds.
11) all-trans-zeta-Carotene => all-trans-Neurosporene. all-trans-zeta-Carotene + Reduced acceptor + Oxygen <=> all-trans-Neurosporene + 2 H2O + Acceptor (R04798, EC 1.3.5.6). Catalysed by zeta-carotene desaturase: zds.
12) all-trans-Neurosporene => Lycopene. all-trans-Neurosporene + Reduced acceptor + Oxygen <=> Lycopene + Acceptor + 2 H2O (R04800, EC 1.3.5.6). Catalysed by zeta-carotene desaturase: zds.

## Reaction sequence 2
1) Lycopene <=> gamma-Carotene (R05341, EC 5.5.1.19). Catalysed by lycopene cyclase CruA: KIK02_03810; lycopene cyclase CruP: KIK02_02880.
2) gamma-Carotene <=> beta-Carotene (R03824, EC 5.5.1.19). Catalysed by lycopene cyclase CruA: KIK02_03810; lycopene cyclase CruP: KIK02_02880.
3) beta-Carotene => beta-Cryptoxanthin. beta-Carotene + 2 Reduced ferredoxin + H+ + Oxygen <=> beta-Cryptoxanthin + 2 Oxidized ferredoxin + H2O (R07558, EC 1.14.13.-). Catalysed by beta-carotene hydroxylase: KIK02_18850.
4) beta-Cryptoxanthin => Zeaxanthin. beta-Cryptoxanthin + 2 Reduced ferredoxin + H+ + Oxygen <=> Zeaxanthin + 2 Oxidized ferredoxin + H2O (R07559, EC 1.14.13.-). Catalysed by beta-carotene hydroxylase: KIK02_18850.

## Further reactions
  Prephytoene diphosphate => 15-cis-Phytoene. Prephytoene diphosphate <=> all-trans-Phytoene + Diphosphate (R07270, EC 2.5.1.32). Catalysed by 15-cis-phytoene synthase: KIK02_13670.
  15-cis-Phytoene => all-trans-Phytofluene. all-trans-Phytoene + Acceptor <=> all-trans-Phytofluene + Reduced acceptor (R04786, EC 1.3.5.5). Catalysed by 15-cis-phytoene desaturase: pds.
  gamma-Carotene => Chlorobactene. gamma-Carotene + 2 Acceptor <=> Chlorobactene + 2 Reduced acceptor (R07541, EC 1.3.99.39). Catalysed by carotenoid phi-ring synthase / carotenoid chi-ring synthase: KIK02_23605.
  (2'S)-Deoxymyxol 2'-alpha-L-fucoside <=> (3R,2'S)-Myxol 2'-alpha-L-fucoside (R07556, EC 1.14.13.-). Catalysed by beta-carotene hydroxylase: KIK02_18850.
  (2'S)-Deoxymyxol 2'-(2,4-di-O-methyl-alpha-L-fucoside) <=> (3R,2'S)-Myxol 2'-(2,4-di-O-methyl-alpha-L-fucoside) (R07554, EC 1.14.13.-). Catalysed by beta-carotene hydroxylase: KIK02_18850.
  beta-Carotene => beta-Isorenieratene. beta-Carotene + 2 Acceptor <=> beta-Isorenieratene + 2 Reduced acceptor (R07857, EC 1.3.99.39). Catalysed by carotenoid phi-ring synthase / carotenoid chi-ring synthase: KIK02_23605.
  beta-Isorenieratene => Isorenieratene. beta-Isorenieratene + 2 Acceptor <=> Isorenieratene + 2 Reduced acceptor (R07858, EC 1.3.99.39). Catalysed by carotenoid phi-ring synthase / carotenoid chi-ring synthase: KIK02_23605.
  beta-Carotene <=> Echinenone (R12179). Catalysed by beta-carotene ketolase (CrtO type): KIK02_11540.
  Echinenone => 3'-Hydroxyechinenone. Echinenone + 2 Reduced ferredoxin + H+ + Oxygen <=> 3'-Hydroxyechinenone + 2 Oxidized ferredoxin + H2O (R07561, EC 1.14.13.-). Catalysed by beta-carotene hydroxylase: KIK02_18850.
  Echinenone <=> Canthaxanthin (R12180). Catalysed by beta-carotene ketolase (CrtO type): KIK02_11540.
  Zeaxanthin => Zeaxanthin diglucoside. Zeaxanthin + 2 UDP-glucose <=> Zeaxanthin diglucoside + 2 UDP (R07574, EC 2.4.1.276). Catalysed by zeaxanthin glucosyltransferase: KIK02_16585.

Name of this pathway: Carotenoid biosynthesis - Leptodesmis sichuanensis
KEGG pathway lsc00906
Class: Metabolism > Metabolism of terpenoids and polyketides

## Modules complete in this genome
  Lycopene biosynthesis, geranylgeranyl-PP => lycopene (M00097)
  Zeaxanthin biosynthesis, lycopene => beta-carotene => zeaxanthin (M01045)
